A KEGG organism pathway
Organism: Pseudoalteromonas maricaloris DSM 15914 (Prokaryotes > Bacteria > other Gammaproteobacteria > Pseudoalteromonas)
Derived from the reference map by orthology, which does not show that the pathway is active here.

## Reaction sequence 1 (genes listed for only part of it)
1. Tetrahydrofolate <=> 5,10-Methylenetetrahydrofolate. 5,10-Methylenetetrahydrofolate + Glycine + H2O <=> Tetrahydrofolate + L-Serine (R00945, EC 2.1.2.1). Catalysed by glycine hydroxymethyltransferase: glyA (R5H13_14160).
2. 5,10-Methylenetetrahydrofolate <=> 5,10-Methenyltetrahydrofolate. 5,10-Methylenetetrahydrofolate + NADP+ <=> 5,10-Methenyltetrahydrofolate + NADPH (R01220, EC 1.5.1.5). Catalysed by methylenetetrahydrofolate dehydrogenase (NADP+) / methenyltetrahydrofolate cyclohydrolase: folD (R5H13_12445).
3. 5,10-Methenyltetrahydrofolate <=> 10-Formyltetrahydrofolate. 5,10-Methenyltetrahydrofolate + H2O <=> 10-Formyltetrahydrofolate + H+ (R01655, EC 3.5.4.9). Catalysed by methylenetetrahydrofolate dehydrogenase (NADP+) / methenyltetrahydrofolate cyclohydrolase: folD.
4. 10-Formyltetrahydrofolate <=> Tetrahydrofolate. Reaction R00943. No gene is listed for this step.

## Further reactions
- 5-Methyltetrahydrofolate <=> Tetrahydrofolate. 5-Methyltetrahydrofolate + L-Homocysteine <=> Tetrahydrofolate + L-Methionine (R00946, EC 2.1.1.13). Catalysed by 5-methyltetrahydrofolate--homocysteine methyltransferase: metH (R5H13_05745).
- Tetrahydrofolate <=> 5,10-Methylenetetrahydrofolate. [Protein]-S8-aminomethyldihydrolipoyllysine + Tetrahydrofolate <=> Dihydrolipoylprotein + 5,10-Methylenetetrahydrofolate + Ammonia (R04125, EC 2.1.2.10). Catalysed by glycine cleavage system T protein (aminomethyltransferase): gcvT (R5H13_04260).
- 5,10-Methylenetetrahydrofolate <=> Dihydrofolate. dUMP + 5,10-Methylenetetrahydrofolate <=> Dihydrofolate + dTMP (R02101, EC 2.1.1.45). Catalysed by thymidylate synthase: R5H13_06130.
- Dihydrofolate <=> Tetrahydrofolate. Tetrahydrofolate + NAD+ <=> Dihydrofolate + NADH + H+ (R00936, EC 1.5.1.3). Catalysed by dihydrofolate reductase: folA (R5H13_15455); dihydromonapterin reductase / dihydrofolate reductase: folM (R5H13_00310).
- Dihydrofolate <=> Tetrahydrofolate. Tetrahydrofolate + NADP+ <=> Dihydrofolate + NADPH + H+ (R00939, EC 1.5.1.3). Catalysed by dihydrofolate reductase: folA; dihydromonapterin reductase / dihydrofolate reductase: folM.
- 5,10-Methenyltetrahydrofolate => Folinic acid. Folinic acid <=> 5,10-Methenyltetrahydrofolate + H2O (R02300, EC 2.1.2.10). Catalysed by glycine cleavage system T protein (aminomethyltransferase): gcvT.
- Folinic acid => 5,10-Methenyltetrahydrofolate. ATP + Folinic acid + H+ <=> ADP + Orthophosphate + 5,10-Methenyltetrahydrofolate (R02301, EC 6.3.3.2). Catalysed by 5-formyltetrahydrofolate cyclo-ligase: R5H13_14455.
- 5,10-Methenyltetrahydrofolate => Tetrahydrofolate. 5'-Phosphoribosylglycinamide + 5,10-Methenyltetrahydrofolate + H2O <=> 5'-Phosphoribosyl-N-formylglycinamide + Tetrahydrofolate (R04326, EC 2.1.2.2). Catalysed by phosphoribosylglycinamide formyltransferase 1: purN (R5H13_11195).
- 10-Formyltetrahydrofolate => Tetrahydrofolate. 10-Formyltetrahydrofolate + H2O <=> Formate + Tetrahydrofolate (R00944, EC 3.5.1.10). Catalysed by formyltetrahydrofolate deformylase: purU (R5H13_15815).
- 10-Formyltetrahydrofolate => Tetrahydrofolate. L-Methionyl-tRNA + 10-Formyltetrahydrofolate <=> Tetrahydrofolate + N-Formylmethionyl-tRNA (R03940, EC 2.1.2.9). Catalysed by methionyl-tRNA formyltransferase: fmt (R5H13_00095).
- 10-Formyltetrahydrofolate <=> Tetrahydrofolate. 10-Formyltetrahydrofolate + 5'-Phosphoribosylglycinamide <=> Tetrahydrofolate + 5'-Phosphoribosyl-N-formylglycinamide (R04325, EC 2.1.2.2). Catalysed by phosphoribosylglycinamide formyltransferase 1: purN.
- 10-Formyltetrahydrofolate <=> Tetrahydrofolate. 10-Formyltetrahydrofolate + 1-(5'-Phosphoribosyl)-5-amino-4-imidazolecarboxamide <=> Tetrahydrofolate + 1-(5'-Phosphoribosyl)-5-formamido-4-imidazolecarboxamide (R04560, EC 2.1.2.3). Catalysed by phosphoribosylaminoimidazolecarboxamide formyltransferase / IMP cyclohydrolase: purH (R5H13_16170).
- Folate => Tetrahydrofolate. Tetrahydrofolate + 2 NAD+ <=> Folate + 2 NADH + 2 H+ (R00937, EC 1.5.1.3). Catalysed by dihydrofolate reductase: folA.
- Folate => Tetrahydrofolate. Tetrahydrofolate + 2 NADP+ <=> Folate + 2 NADPH + 2 H+ (R00940, EC 1.5.1.3). Catalysed by dihydrofolate reductase: folA.
- Folate <=> Dihydrofolate. Dihydrofolate + NAD+ <=> Folate + NADH + H+ (R02235, EC 1.5.1.3). Catalysed by dihydrofolate reductase: folA.
- Folate <=> Dihydrofolate. Dihydrofolate + NADP+ <=> Folate + NADPH + H+ (R02236, EC 1.5.1.3). Catalysed by dihydrofolate reductase: folA.

The pathway described above: One carbon pool by folate - Pseudoalteromonas maricaloris DSM 15914
KEGG pathway pmaz00670
Class: Metabolism > Metabolism of cofactors and vitamins

## Modules complete in this genome
- Tetrahydrofolate biosynthesis, GTP => THF (M00126)
- Betaine biosynthesis, choline => betaine (M00555)
- Glycine cleavage system (M00621)
